Solute transport > carrier-mediated transport > IT superfamily > DASS family > dicarboxylate:malate antiporter (DIT)
Cenchrus purpureus, MapMan bin assignment (PLAZA 5.0)

Identifier: 24.2.7.1.2
Parent bin: Solute transport > carrier-mediated transport > IT superfamily > DASS family

Genes assigned to this bin (10):
GWHGAORA056242, GWHGAORA047939, GWHGAORA011766, GWHGAORA014013, GWHGAORA035240, GWHGAORA014051, GWHGAORA027784, GWHGAORA007824, GWHGAORA036727, GWHGAORA027808
